A KEGG organism pathway
Organism: Vulpes vulpes (red fox) (Eukaryotes > Animals > Mammals > Carnivora)
The steps and any description are KEGG's general ones. This genome's genes are matched to them by orthology.

Reaction sequence 1:
1) L-Leucine <=> 4-Methyl-2-oxopentanoate. L-Leucine + 2-Oxoglutarate <=> 4-Methyl-2-oxopentanoate + L-Glutamate (R01090, EC 2.6.1.42). Catalysed by branched-chain amino acid aminotransferase: BCAT1 (112917462), BCAT2 (112931345).
2) 4-Methyl-2-oxopentanoate + Enzyme N6-(lipoyl)lysine => [Dihydrolipoyllysine-residue (2-methylpropanoyl)transferase] S-(3-methylbutanoyl)dihydrolipoyllysine. 4-Methyl-2-oxopentanoate + Thiamin diphosphate <=> 3-Methyl-1-hydroxybutyl-ThPP + CO2 (R07601, EC 1.2.4.4). Catalysed by 2-oxoisovalerate dehydrogenase E1 component subunit alpha: BCKDHA (112928345); 2-oxoisovalerate dehydrogenase E1 component subunit beta: BCKDHB (112926383). Then: 3-Methyl-1-hydroxybutyl-ThPP + Enzyme N6-(lipoyl)lysine <=> [Dihydrolipoyllysine-residue (2-methylpropanoyl)transferase] S-(3-methylbutanoyl)dihydrolipoyllysine + Thiamin diphosphate (R07602, EC 1.2.4.4). Catalysed by 2-oxoisovalerate dehydrogenase E1 component subunit alpha: BCKDHA; 2-oxoisovalerate dehydrogenase E1 component subunit beta: BCKDHB.
3) [Dihydrolipoyllysine-residue (2-methylpropanoyl)transferase] S-(3-methylbutanoyl)dihydrolipoyllysine => 3-Methylbutanoyl-CoA + Enzyme N6-(dihydrolipoyl)lysine. 3-Methylbutanoyl-CoA + Enzyme N6-(dihydrolipoyl)lysine <=> CoA + [Dihydrolipoyllysine-residue (2-methylpropanoyl)transferase] S-(3-methylbutanoyl)dihydrolipoyllysine (R04097, EC 2.3.1.168). Catalysed by 2-oxoisovalerate dehydrogenase E2 component (dihydrolipoyl transacylase): DBT (112918468).
4) Enzyme N6-(dihydrolipoyl)lysine => Enzyme N6-(lipoyl)lysine. Enzyme N6-(dihydrolipoyl)lysine + NAD+ <=> Enzyme N6-(lipoyl)lysine + NADH + H+ (R07618, EC 1.8.1.4). Catalysed by dihydrolipoyl dehydrogenase: DLD (112908553).
5) From the product of step 3: 3-Methylbutanoyl-CoA => 3-Methylcrotonyl-CoA. 3-Methylbutanoyl-CoA + FAD <=> 3-Methylcrotonyl-CoA + FADH2 (R04095, EC 1.3.8.4, 1.3.8.7). Catalysed by acyl-CoA dehydrogenase: ACADM (112924426); isovaleryl-CoA dehydrogenase: IVD (112919858).
6) 3-Methylcrotonyl-CoA => 3-Methylglutaconyl-CoA. ATP + 3-Methylcrotonyl-CoA + HCO3- <=> ADP + Orthophosphate + 3-Methylglutaconyl-CoA (R04138, EC 6.4.1.4). Catalysed by 3-methylcrotonyl-CoA carboxylase alpha subunit: MCCC1 (112926239); 3-methylcrotonyl-CoA carboxylase beta subunit: MCCC2 (112906972).
7) 3-Methylglutaconyl-CoA <=> (S)-3-Hydroxy-3-methylglutaryl-CoA. (S)-3-Hydroxy-3-methylglutaryl-CoA <=> 3-Methylglutaconyl-CoA + H2O (R02085, EC 4.2.1.18). Catalysed by methylglutaconyl-CoA hydratase: AUH (112908629).
8) (S)-3-Hydroxy-3-methylglutaryl-CoA => Acetoacetate. (S)-3-Hydroxy-3-methylglutaryl-CoA <=> Acetyl-CoA + Acetoacetate (R01360, EC 4.1.3.4). Catalysed by hydroxymethylglutaryl-CoA lyase: HMGCLL1 (112914081), HMGCL (112930148).

Reaction sequence 2:
1) Propanoyl-CoA => (S)-Methylmalonyl-CoA. ATP + Propanoyl-CoA + HCO3- <=> ADP + Orthophosphate + (S)-Methylmalonyl-CoA (R01859, EC 6.4.1.3). Catalysed by propionyl-CoA carboxylase alpha subunit: PCCA (112923807); propionyl-CoA carboxylase beta subunit: PCCB (112932523).
2) (S)-Methylmalonyl-CoA <=> (R)-Methylmalonyl-CoA. (R)-Methylmalonyl-CoA <=> (S)-Methylmalonyl-CoA (R02765, EC 5.1.99.1). Catalysed by methylmalonyl-CoA/ethylmalonyl-CoA epimerase: MCEE (112913007).
3) (R)-Methylmalonyl-CoA <=> Succinyl-CoA (R00833, EC 5.4.99.2). Catalysed by methylmalonyl-CoA mutase: MMUT (112914058).

Further reactions:
  3-Methyl-2-oxobutanoic acid + Thiamin diphosphate => 2-Methyl-1-hydroxypropyl-ThPP. 3-Methyl-2-oxobutanoic acid + Thiamin diphosphate <=> 2-Methyl-1-hydroxypropyl-ThPP + CO2 (R07599, EC 1.2.4.4). Catalysed by 2-oxoisovalerate dehydrogenase E1 component subunit alpha: BCKDHA; 2-oxoisovalerate dehydrogenase E1 component subunit beta: BCKDHB.
  2-Methyl-1-hydroxypropyl-ThPP + Enzyme N6-(lipoyl)lysine <=> [Dihydrolipoyllysine-residue (2-methylpropanoyl)transferase] S-(2-methylpropanoyl)dihydrolipoyllysine + Thiamin diphosphate (R07600, EC 1.2.4.4). Catalysed by 2-oxoisovalerate dehydrogenase E1 component subunit alpha: BCKDHA; 2-oxoisovalerate dehydrogenase E1 component subunit beta: BCKDHB.
  (S)-3-Methyl-2-oxopentanoic acid + Thiamin diphosphate => 2-Methyl-1-hydroxybutyl-ThPP. (S)-3-Methyl-2-oxopentanoic acid + Thiamin diphosphate <=> 2-Methyl-1-hydroxybutyl-ThPP + CO2 (R07603, EC 1.2.4.4). Catalysed by 2-oxoisovalerate dehydrogenase E1 component subunit alpha: BCKDHA; 2-oxoisovalerate dehydrogenase E1 component subunit beta: BCKDHB.
  Enzyme N6-(lipoyl)lysine + 2-Methyl-1-hydroxybutyl-ThPP => [Dihydrolipoyllysine-residue (2-methylpropanoyl)transferase] S-(2-methylbutanoyl)dihydrolipoyllysine + Thiamin diphosphate. 2-Methyl-1-hydroxybutyl-ThPP + Enzyme N6-(lipoyl)lysine <=> [Dihydrolipoyllysine-residue (2-methylpropanoyl)transferase] S-(2-methylbutanoyl)dihydrolipoyllysine + Thiamin diphosphate (R07604, EC 1.2.4.4). Catalysed by 2-oxoisovalerate dehydrogenase E1 component subunit alpha: BCKDHA; 2-oxoisovalerate dehydrogenase E1 component subunit beta: BCKDHB.
  [Dihydrolipoyllysine-residue (2-methylpropanoyl)transferase] S-(2-methylbutanoyl)dihydrolipoyllysine => (S)-2-Methylbutanoyl-CoA + Enzyme N6-(dihydrolipoyl)lysine. (S)-2-Methylbutanoyl-CoA + Enzyme N6-(dihydrolipoyl)lysine <=> CoA + [Dihydrolipoyllysine-residue (2-methylpropanoyl)transferase] S-(2-methylbutanoyl)dihydrolipoyllysine (R03174, EC 2.3.1.168). Catalysed by 2-oxoisovalerate dehydrogenase E2 component (dihydrolipoyl transacylase): DBT.
  (S)-2-Methylbutanoyl-CoA => 2-Methylbut-2-enoyl-CoA. (S)-2-Methylbutanoyl-CoA + Acceptor <=> 2-Methylbut-2-enoyl-CoA + Reduced acceptor (R03172, EC 1.3.8.1, 1.3.8.5, 1.3.8.7). Catalysed by butyryl-CoA dehydrogenase: ACADS (112932920); acyl-CoA dehydrogenase: ACADM; short-chain 2-methylacyl-CoA dehydrogenase: ACADSB (112928830).
  2-Methylbut-2-enoyl-CoA => (2S,3S)-3-Hydroxy-2-methylbutanoyl-CoA. (2S,3S)-3-Hydroxy-2-methylbutanoyl-CoA <=> 2-Methylbut-2-enoyl-CoA + H2O (R04204, EC 4.2.1.17). Catalysed by enoyl-CoA hydratase: ECHS1 (112928847); enoyl-CoA hydratase / 3-hydroxyacyl-CoA dehydrogenase / 3,2-trans-enoyl-CoA isomerase: EHHADH (112926276); enoyl-CoA hydratase / long-chain 3-hydroxyacyl-CoA dehydrogenase: HADHA (112908532).
  (2S,3S)-3-Hydroxy-2-methylbutanoyl-CoA <=> 2-Methylacetoacetyl-CoA. (2S,3S)-3-Hydroxy-2-methylbutanoyl-CoA + NAD+ <=> 2-Methylacetoacetyl-CoA + NADH + H+ (R04203, EC 1.1.1.178, 1.1.1.35). Catalysed by 3-hydroxyacyl-CoA dehydrogenase: HADH (112934205); enoyl-CoA hydratase / 3-hydroxyacyl-CoA dehydrogenase / 3,2-trans-enoyl-CoA isomerase: EHHADH; 3-hydroxyacyl-CoA dehydrogenase / 3-hydroxy-2-methylbutyryl-CoA dehydrogenase: HSD17B10 (112911953).
  2-Methylacetoacetyl-CoA => Propanoyl-CoA + Acetyl-CoA. Propanoyl-CoA + Acetyl-CoA <=> CoA + 2-Methylacetoacetyl-CoA (R00927, EC 2.3.1.16). Catalysed by acetyl-CoA acyltransferase 2: ACAA2 (112925318); acetyl-CoA acyltransferase: HADHB (112908533); acetyl-CoA acyltransferase 1: ACAA1 (112921659).
  Acetyl-CoA <=> Acetoacetyl-CoA. 2 Acetyl-CoA <=> CoA + Acetoacetyl-CoA (R00238, EC 2.3.1.16, 2.3.1.9). Catalysed by acetyl-CoA C-acetyltransferase: ACAT1 (112925959), ACAT2 (112935123); acetyl-CoA acyltransferase 2: ACAA2; acetyl-CoA acyltransferase: HADHB; acetyl-CoA acyltransferase 1: ACAA1.
  Acetyl-CoA + Acetoacetyl-CoA => (S)-3-Hydroxy-3-methylglutaryl-CoA. (S)-3-Hydroxy-3-methylglutaryl-CoA + CoA <=> Acetyl-CoA + H2O + Acetoacetyl-CoA (R01978, EC 2.3.3.10). Catalysed by hydroxymethylglutaryl-CoA synthase: HMGCS2 (112912527), HMGCS1 (112933782).
  [Dihydrolipoyllysine-residue (2-methylpropanoyl)transferase] S-(2-methylpropanoyl)dihydrolipoyllysine => 2-Methylpropanoyl-CoA + Enzyme N6-(dihydrolipoyl)lysine. 2-Methylpropanoyl-CoA + Enzyme N6-(dihydrolipoyl)lysine <=> CoA + [Dihydrolipoyllysine-residue (2-methylpropanoyl)transferase] S-(2-methylpropanoyl)dihydrolipoyllysine (R02662, EC 2.3.1.168). Catalysed by 2-oxoisovalerate dehydrogenase E2 component (dihydrolipoyl transacylase): DBT.
  2-Methylpropanoyl-CoA => 2-Methylprop-2-enoyl-CoA. 2-Methylpropanoyl-CoA + Acceptor <=> 2-Methylprop-2-enoyl-CoA + Reduced acceptor (R02661, EC 1.3.8.1, 1.3.8.5, 1.3.8.7, 1.3.99.-). Catalysed by butyryl-CoA dehydrogenase: ACADS; acyl-CoA dehydrogenase: ACADM; short-chain 2-methylacyl-CoA dehydrogenase: ACADSB; isobutyryl-CoA dehydrogenase: ACAD8 (112920238).
  2-Methylprop-2-enoyl-CoA => (S)-3-Hydroxyisobutyryl-CoA. 2-Methylprop-2-enoyl-CoA + H2O <=> (S)-3-Hydroxyisobutyryl-CoA (R04224, EC 4.2.1.17). Catalysed by enoyl-CoA hydratase: ECHS1; enoyl-CoA hydratase / 3-hydroxyacyl-CoA dehydrogenase / 3,2-trans-enoyl-CoA isomerase: EHHADH; enoyl-CoA hydratase / long-chain 3-hydroxyacyl-CoA dehydrogenase: HADHA.
  (S)-3-Hydroxyisobutyryl-CoA => (S)-3-Hydroxyisobutyrate. (S)-3-Hydroxyisobutyryl-CoA + H2O <=> CoA + (S)-3-Hydroxyisobutyrate (R05064, EC 3.1.2.4). Catalysed by 3-hydroxyisobutyryl-CoA hydrolase: HIBCH (112922929).
  (S)-3-Hydroxyisobutyrate <=> (S)-Methylmalonate semialdehyde. (S)-3-Hydroxyisobutyrate + NAD+ <=> (S)-Methylmalonate semialdehyde + NADH + H+ (R05066, EC 1.1.1.31). Catalysed by 3-hydroxyisobutyrate dehydrogenase: HIBADH (112915697).
  (S)-Methylmalonate semialdehyde => Methylmalonate. (S)-Methylmalonate semialdehyde + NAD+ + H2O <=> Methylmalonate + NADH + H+ (R03869, EC 1.2.1.3). Catalysed by aldehyde dehydrogenase (NAD+): ALDH3A2 (112924938), ALDH1B1 (112930827), ALDH16A1 (112931252), ALDH2 (112935246); aldehyde dehydrogenase family 9 member A1: ALDH9A1 (112914316); aldehyde dehydrogenase family 7 member A1: ALDH7A1 (112917127).
  Methylmalonate => (R)-Methylmalonyl-CoA. Methylmalonate + CoA + ATP <=> (R)-Methylmalonyl-CoA + AMP + Diphosphate (R03383, EC 6.2.1.-). Catalysed by malonyl-CoA/methylmalonyl-CoA synthetase: ACSF3 (112924630).
  (S)-Methylmalonate semialdehyde => Methylmalonate. Methylmalonate + Hydrogen peroxide <=> (S)-Methylmalonate semialdehyde + Oxygen + H2O (R03871, EC 1.2.3.1). Catalysed by aldehyde oxidase: 112922800, 112922804, 112922830.
  3-Methylcrotonyl-CoA <=> 3-Hydroxyisovaleryl-CoA. 3-Hydroxyisovaleryl-CoA <=> 3-Methylcrotonyl-CoA + H2O (R04137, EC 4.2.1.17). Catalysed by enoyl-CoA hydratase: ECHS1; enoyl-CoA hydratase / 3-hydroxyacyl-CoA dehydrogenase / 3,2-trans-enoyl-CoA isomerase: EHHADH; enoyl-CoA hydratase / long-chain 3-hydroxyacyl-CoA dehydrogenase: HADHA.
  Acetoacetate <=> Acetoacetyl-CoA. Succinyl-CoA + Acetoacetate <=> Succinate + Acetoacetyl-CoA (R00410, EC 2.8.3.5). Catalysed by 3-oxoacid CoA-transferase: OXCT1 (112933510).
  Acetoacetate => Acetoacetyl-CoA. ATP + Acetoacetate + CoA <=> AMP + Diphosphate + Acetoacetyl-CoA (R01357, EC 6.2.1.16). Catalysed by acetoacetyl-CoA synthetase: AACS (112933846).
  L-Valine <=> 3-Methyl-2-oxobutanoic acid. L-Valine + 2-Oxoglutarate <=> 3-Methyl-2-oxobutanoic acid + L-Glutamate (R01214, EC 2.6.1.42). Catalysed by branched-chain amino acid aminotransferase: BCAT1, BCAT2.
  (R)-3-Amino-2-methylpropanoate <=> 2-Methyl-3-oxopropanoate. (R)-3-Amino-2-methylpropanoate + Pyruvate <=> 2-Methyl-3-oxopropanoate + L-Alanine (R02050, EC 2.6.1.40). Catalysed by alanine-glyoxylate transaminase / (R)-3-amino-2-methylpropionate-pyruvate transaminase: AGXT2 (112908610).
  2-Methyl-3-oxopropanoate => Propanoyl-CoA. 2-Methyl-3-oxopropanoate + CoA + NAD+ <=> Propanoyl-CoA + CO2 + NADH + H+ (R00922, EC 1.2.1.27). Catalysed by malonate-semialdehyde dehydrogenase (acetylating) / methylmalonate-semialdehyde dehydrogenase: ALDH6A1 (112927265).
  L-Isoleucine => (S)-3-Methyl-2-oxopentanoic acid. L-Isoleucine + H2O + Oxygen <=> (S)-3-Methyl-2-oxopentanoic acid + Ammonia + Hydrogen peroxide (R02197, EC 1.4.3.2). Catalysed by L-amino-acid oxidase: 112908249, IL4I1 (112931512).
  L-Isoleucine <=> (S)-3-Methyl-2-oxopentanoic acid. L-Isoleucine + 2-Oxoglutarate <=> (S)-3-Methyl-2-oxopentanoic acid + L-Glutamate (R02199, EC 2.6.1.42). Catalysed by branched-chain amino acid aminotransferase: BCAT1, BCAT2.
  L-3-Aminoisobutanoate <=> (S)-Methylmalonate semialdehyde. L-3-Aminoisobutanoate + 2-Oxoglutarate <=> (S)-Methylmalonate semialdehyde + L-Glutamate (R04188, EC 2.6.1.22). Catalysed by 4-aminobutyrate aminotransferase / (S)-3-amino-2-methylpropionate transaminase: ABAT (112923301).

The pathway described above: Valine, leucine and isoleucine degradation - Vulpes vulpes (red fox)
KEGG pathway vvp00280
Class: Metabolism > Amino acid metabolism

Modules complete in this genome:
  Leucine degradation, leucine => acetoacetate + acetyl-CoA (M00036)
  Propanoyl-CoA metabolism, propanoyl-CoA => succinyl-CoA (M00741)
